Organism: Hymenobacter qilianensis. Proteins placed by automatic annotation (unreviewed entries).

Sub-pathway: ADP-L-glycero-beta-D-manno-heptose from D-glycero-beta-D-manno-heptose 7-phosphate
Step 4 of 4: ADP-glyceromanno-heptose 6-epimerase (EC 5.1.3.20). Genes: rfaD (H9L05_12810, A0A7H0GRU4)
  ADP-D-glycero-beta-D-manno-heptose = ADP-L-glycero-beta-D-manno-heptose [RHEA:17577]

Pathway: ADP-L-glycero-beta-D-manno-heptose biosynthesis (nucleotide-sugar biosynthesis) in Hymenobacter qilianensis.
